Organism: Zea mays
Source: MapMan bin assignment (PLAZA 5.0)

Genes assigned to this bin (1):
- LOC103630348 (gibberellin receptor GID1-like)

MapMan bin: Phytohormone action > gibberellin > perception and signal transduction > receptor protein (GID1)
Identifier: 11.6.2.1
Parent bin: Phytohormone action > gibberellin > perception and signal transduction
